L-methionine biosynthesis via de novo pathway in Pyrobaculum aerophilum str. IM2

Class: Amino-acid biosynthesis. Proteins placed by automatic annotation (unreviewed entries).

Other members. Genes: PAE2868 (Q8ZUB0)
